A KEGG organism pathway
Organism: Dyella jiangningensis (Prokaryotes > Bacteria > other Gammaproteobacteria > Dyella)
Derived from the reference map by orthology, which does not show that the pathway is active here.

## Interactions and regulation (reference wiring, genes placed by orthology)
* CH75_10740 [nagZ] indirectly inhibits CH75_00380 [blaI].
* CH75_00380 [blaI] represses expression of CH75_11695 [penP].
* CH75_24295 [ampC]/CH75_01215 [ampC] inhibits beta-Lactam antibiotics.
* beta-Lactam antibiotics inhibits CH75_00155 [mrcA]/CH75_23240 [mrcA], CH75_22690 [mrdA], CH75_16515 [ftsI] and the complex of CH75_04460 [acrB]/CH75_10035 [acrB] + CH75_04465 [acrA]/CH75_10040 [acrA] + CH75_22475 [tolC]/CH75_10030 [oprM].
* beta-Lactam antibiotics indirectly activates CH75_20845 [ampG].
* beta-Lactam antibiotics activates CH75_23470 [blaR1]/CH75_00385 [blaR1]/CH75_21735 [blaR1].
* CH75_23470 [blaR1]/CH75_00385 [blaR1]/CH75_21735 [blaR1] inhibits CH75_00380 [blaI].
* CH75_20845 [ampG] indirectly activates CH75_10740 [nagZ].
* CH75_11695 [penP] inhibits beta-Lactam antibiotics.
* CH75_01695 [bla2] inhibits beta-Lactam antibiotics.

## Genes
* CH75_20845: MFS transporter [K08218]
* CH75_10740: beta-hexosaminidase [K01207; EC 3.2.1.52]
* CH75_24295: beta-lactamase [K01467; EC 3.5.2.6]
* CH75_01215: beta-lactamase [K01467; EC 3.5.2.6]
* CH75_23470: hypothetical protein [K02172]
* CH75_00385: hypothetical protein [K02172]
* CH75_21735: peptidase M56 [K02172]
* CH75_00380: transcriptional regulator [K02171]
* CH75_11695: beta-lactamase [K17836; EC 3.5.2.6]
* CH75_04465: GntR family transcriptional regulator [K03585]
* CH75_10040: hemolysin D [K03585]
* CH75_04460: multidrug transporter [K18138]
* CH75_10035: RND transporter [K18138]
* CH75_10030: RND transporter [K18139]
* CH75_22475: type I secretion protein TolC [K12340]
* CH75_00155: penicillin-binding protein [K05366; EC 2.4.99.28, 3.4.16.4]
* CH75_23240: penicillin-binding protein [K05366; EC 2.4.99.28, 3.4.16.4]
* CH75_22690: penicillin-binding protein [K05515; EC 3.4.16.4]
* CH75_16515: cell division protein [K03587; EC 3.4.16.4]
* CH75_01695: beta-lactamase [K17837; EC 3.5.2.6]

Name of this pathway: beta-Lactam resistance - Dyella jiangningensis
KEGG pathway dji01501
Class: Human Diseases > Drug resistance: antimicrobial

## Modules complete in this genome
* beta-Lactam resistance, Bla system (M00627)
